Pathway: Steroid degradation - Streptomyces cyaneogriseus
KEGG pathway scw00984
Organism: Streptomyces cyaneogriseus (Prokaryotes > Bacteria > Actinomycetota > Streptomyces)
Derived from the reference map by orthology, which does not show that the pathway is active here.
Class: Metabolism > Xenobiotics biodegradation and metabolism

Reactions
* Cholesterol => Cholest-4-en-3-one. Cholesterol + Oxygen <=> Cholest-4-en-3-one + Hydrogen peroxide (R01459, EC 1.1.3.6). Catalysed by cholesterol oxidase: TU94_19870.
* 3-Hydroxy-9,10-secoandrosta-1,3,5(10)-triene-9,17-dione => 3,4-Dihydroxy-9,10-secoandrosta-1,3,5(10)-triene-9,17-dione. 3-Hydroxy-9,10-secoandrosta-1,3,5(10)-triene-9,17-dione + Reduced FMN + Oxygen <=> 3,4-Dihydroxy-9,10-secoandrosta-1,3,5(10)-triene-9,17-dione + FMN + H2O (R09819, EC 1.14.14.12). Catalysed by 3-hydroxy-9,10-secoandrosta-1,3,5(10)-triene-9,17-dione monooxygenase reductase component: TU94_03105.
